RNA biosynthesis > RNA polymerase II-dependent transcription > transcription initiation > TFIIh basal transcription factor complex > core module > component TFB2
Beta vulgaris subsp. vulgaris, MapMan bin assignment (MapMan store resource 534)

Identifier: 15.3.3.5.1.5
Parent bin: RNA biosynthesis > RNA polymerase II-dependent transcription > transcription initiation > TFIIh basal transcription factor complex > core module

Genes assigned to this bin (1):
- bv8_183420_smmf
